Organism: Vitrella brassicaformis. Proteins placed by automatic annotation (unreviewed entries).

Sub-pathway: 2-oxobutanoate from L-threonine
Step 1 of 1: threonine ammonia-lyase (EC 4.3.1.19). Genes: Vbra_16941 (A0A0G4G4C6)
  L-threonine = 2-oxobutanoate + NH4(+) [RHEA:22108]

Sub-pathway: L-isoleucine from 2-oxobutanoate
Step 1 of 4: acetolactate synthase (EC 2.2.1.6). Genes: Vbra_14543 (A0A0G4F5M5), Vbra_19396 (A0A0G4H2C5)
  2 pyruvate + H(+) = (2S)-2-acetolactate + CO2 [RHEA:25249]
Step 3 of 4: dihydroxy-acid dehydratase (EC 4.2.1.9). Genes: Vbra_14798 (A0A0G4F949)
  (2R)-2,3-dihydroxy-3-methylbutanoate = 3-methyl-2-oxobutanoate + H2O [RHEA:24809]
  (2R,3R)-2,3-dihydroxy-3-methylpentanoate = (S)-3-methyl-2-oxopentanoate + H2O [RHEA:27694]
Step 3 of 4: dihydroxy-acid dehydratase (EC 4.2.1.9). Genes: Vbra_10711 (A0A0G4H720)
  (2R,3R)-2,3-dihydroxy-3-methylpentanoate = (S)-3-methyl-2-oxopentanoate + H2O [RHEA:27694]
  (2R)-2,3-dihydroxy-3-methylbutanoate = 3-methyl-2-oxobutanoate + H2O [RHEA:24809]

Not placed at a step:
Other members. Genes: Vbra_1414 (A0A0G4GA64), Vbra_9858 (A0A0G4GAU1)

Pathway: L-isoleucine biosynthesis (amino-acid biosynthesis) in Vitrella brassicaformis.
